Glucan Metabolism in Niastella populi 208
Subsystem of EMBL GEMs Niastella populi 208, a genome-scale metabolic model of Niastella populi 208. It holds 5 reactions and 4 genes.
The model file names no subsystems; reactions are grouped by the subsystem or pathway that their identifiers have in BiGG, VMH, KEGG or MetaCyc, so a group may be only a fragment of its pathway.

reaction | equation | compartment | EC | gene rule | PMID
GLS: Glucan hydrolysis by beta-1,4- and beta-1,3 glucosidase | 3 H2O + Beta-1,3/1,4-glucan (Barley, n=4, Glc beta1->3,4 Glc) => 4 D-Glucose | cytosol | - | WP_081163038.1 or WP_081168129.1 or WP_081168824.1 | -
GLS2: Glucan hydrolysis by beta-1,4- and beta-1,3 glucosidase | 5 H2O + Beta-1,3/1,4-glucan (Barley, n=6, Glc beta1->3,4 Glc) => 6 D-Glucose | cytosol | - | WP_081163038.1 or WP_081168129.1 or WP_081168824.1 | -
GLS2e: Glucan hydrolysis by beta-1,4- and beta-1,3 glucosidase | 249 H2O + Beta-1,3/1,4-glucan (Barley, n=1500, Glc beta1->3,4 Glc) => 250 Beta-1,3/1,4-glucan (Barley, n=6, Glc beta1->3,4 Glc) | extracellular space | - | WP_081169787.1 | -
GLS3e: Glucan hydrolysis by beta-1,4- and beta-1,3 glucosidase | 309 H2O + Beta-1,3/1,4-glucan (Barley, n=1500, Glc beta1->3,4 Glc) => 180 Beta-1,3/1,4-glucan (Barley, n=4, Glc beta1->3,4 Glc) + 130 Beta-1,3/1,4-glucan (Barley, n=6, Glc beta1->3,4 Glc) | extracellular space | - | WP_081169787.1 | -
GLSe: Glucan hydrolysis by beta-1,4- and beta-1,3 glucosidase | 374 H2O + Beta-1,3/1,4-glucan (Barley, n=1500, Glc beta1->3,4 Glc) => 375 Beta-1,3/1,4-glucan (Barley, n=4, Glc beta1->3,4 Glc) | extracellular space | - | WP_081169787.1 | -

Genes: WP_081163038.1, WP_081168129.1, WP_081168824.1, WP_081169787.1